A KEGG organism pathway
Organism: Roseibium aggregatum (Prokaryotes > Bacteria > Alphaproteobacteria > Roseibium)
Genes are placed on KEGG's reference pathway by orthology. The organism may not use every step.

Genes
  QUB73_16250: family 20 glycosylhydrolase [K12373; EC 3.2.1.52]

The pathway described above: Other glycan degradation - Roseibium aggregatum
KEGG pathway ragg00511
Class: Metabolism > Glycan biosynthesis and metabolism
